One subsystem of 2025493.29 (emmamglass/ProbioticsAndWomensHealth), a genome-scale metabolic model of Blautia hominis: 28 reactions and 88 genes.
The model file names no subsystems; reactions are grouped by the subsystem or pathway that their identifiers have in BiGG, VMH, KEGG or MetaCyc, so a group may be only a fragment of its pathway.
Identifiers like bpro:PMF13cell1_01908 are KEGG genes, often of other species, which seem to stand in for this genome's matching genes.

- Salicin-6P + H2O <-> Saligenin + beta-D-Glucose 6-phosphate in the cytosol. Salicin 6-phosphate glucohydrolase (EC 3.2.1.86), encoded by bpro:PMF13cell1_01908 or byl:A4V09_20725 or bpro:PMF13cell1_02538.
- beta-D-Glucose + ATP <-> beta-D-Glucose 6-phosphate + ADP + H+ in the cytosol. Glucokinase (EC 2.7.1.1, 2.7.1.2), encoded by ctx:Clo1313_1831 or mfla:GO485_10425 or bpro:PMF13cell1_00799 or bbe:BBR47_17180 or cfu:CFU_1446 or pbh:AAW51_3022 or tex:Teth514_1432 or bfm:BP422_03770 or sje:AAV35_002755 or byl:A4V09_00915 or fmo:C4N19_01680 or byl:A4V09_03095 or miu:ABE85_02535 or pbj:VN24_22950 or vil:CFK37_10350 or myl:C3E77_01360 or cth:Cthe_0390 or kst:KSMBR1_0164 or gym:GYMC10_4090.
- Arbutin-6P + H2O <-> Quinol + beta-D-Glucose 6-phosphate in the cytosol. Arbutin 6-phosphate glucohydrolase (EC 3.2.1.86), encoded by bpro:PMF13cell1_01908 or byl:A4V09_20725 or bpro:PMF13cell1_02538.
- D-glucose-6-phosphate <-> beta-D-Glucose 6-phosphate in the cytosol. Glucose-6-Phosphate Isomerase (EC 5.1.3.15, 5.3.1.9), encoded by bpro:PMF13cell1_00592 or byl:A4V09_21870.
- beta-D-Glucose 6-phosphate <-> D-fructose-6-phosphate in the cytosol. Glucose-6-Phosphate Isomerase (EC 5.3.1.9), encoded by bpro:PMF13cell1_00592 or byl:A4V09_21870.
- D-Glucose <-> beta-D-Glucose in the cytosol. Aldose 1-epimerase (EC 5.1.3.3), encoded by synp:Syn7502_02178 or byl:A4V09_08400 or buk:MYA_5199 or bpro:PMF13cell1_03628.
- Glucose-1-phosphate <-> D-glucose-6-phosphate in the cytosol. Phosphoglucomutase (EC 5.4.2.2, 5.4.2.5), encoded by salx:SALLE_v1c03860 or ppd:Ppro_2017 or bpro:PMF13cell1_02484 or bpro:PMF13cell1_03479.
- ATP + 3-Phosphoglycerate <-> ADP + 1,3-Bisphospho-D-glycerate in the cytosol. 3-PGK (EC 2.7.2.3), encoded by bpro:PMF13cell1_04666 or dsd:GD606_04755.
- NAD + Phosphate + Glyceraldehyde3-phosphate <-> NADH + H+ + 1,3-Bisphospho-D-glycerate in the cytosol. 3-phosphoglyceraldehyde dehydrogenase (EC 1.2.1.12, 1.2.1.59), encoded by byl:A4V09_03930.
- 3-Phosphoglycerate <-> 2-Phospho-D-glycerate in the cytosol. 2-Phospho-D-glycerate 2,3-phosphomutase (EC 5.4.2.1, 5.4.2.11, 5.4.2.12), encoded by bpro:PMF13cell1_04659 or byl:A4V09_22765 or ooe:OEOE_0088.
- 2-Phospho-D-glycerate <-> H2O + Phosphoenolpyruvate in the cytosol. 14-3-2-protein (EC 4.2.1.11), encoded by byl:A4V09_04010.
- ADP + Phosphoenolpyruvate + H+ <-> ATP + Pyruvate in the cytosol. ATP:pyruvate 2-O-phosphotransferase (EC 2.7.1.40), encoded by bpro:PMF13cell1_02783 or swo:Swol_2040.
- Pyruvate + TPP + H+ -> CO2 + 2-Hydroxyethyl-ThPP in the cytosol. pyruvate dehydrogenase E1 component alpha subunit (EC 1.2.4.1, 2.2.1.6, 4.1.1.1), encoded by pnp:IJ22_37330 or byl:A4V09_13205 or byl:A4V09_08515 or byl:A4V09_13210 or byl:A4V09_04165 or dbr:Deba_0337.
- CoA + Pyruvate + 2 Oxidizedferredoxin <-> CO2 + Acetyl-CoA + H+ + 2 Reducedferredoxin in the cytosol. pyruvate synthase (EC 1.2.7.-, 1.2.7.1), encoded by byl:A4V09_15255 or bpro:PMF13cell1_02650 or tmai:FVE67_02165 or bpro:PMF13cell1_04836 or ruk:A4V00_00605 or bpro:PMF13cell1_05232 or byl:A4V09_15250 or csq:CSCA_2389 or dor:Desor_1874 or bpro:PMF13cell1_05231 or byl:A4V09_12820 or bpro:PMF13cell1_02649.
- ATP + CoA + Acetate <-> ADP + Phosphate + Acetyl-CoA in the cytosol. Acetate--Coa Ligase (Adp-Forming) (EC 6.2.1.13), encoded by pfu:PF0532 or tko:TK0139 or tsi:TSIB_0147.
- NAD + L-Lactate <-> NADH + Pyruvate + H+ in the cytosol. (S)-Lactate:NAD+ oxidoreductase (EC 1.1.1.27), encoded by byl:A4V09_16730 or bpro:PMF13cell1_01950.
- ATP + Oxaloacetate <-> ADP + CO2 + Phosphoenolpyruvate in the cytosol. ATP:oxaloacetate carboxy-lyase (transphosphorylating) (EC 4.1.1.49), encoded by bpro:PMF13cell1_03626.
- H2O + Glucose-1-phosphate -> Phosphate + ALPHA-D-GLUCOSE in the cytosol. Alpha-D-Glucose-1-Phosphate Phosphohydrolase (EC 3.1.3.10), encoded by csr:Cspa_c22530.
- ATP + ALPHA-D-GLUCOSE <-> 6-O-phosphonato-alpha-D-glucopyranose + ADP + H+ in the cytosol. ATP:alpha-D-glucose 6-phosphotransferase (EC 2.7.1.1, 2.7.1.2), encoded by ctx:Clo1313_1831 or mfla:GO485_10425 or bpro:PMF13cell1_00799 or bbe:BBR47_17180 or cfu:CFU_1446 or pbh:AAW51_3022 or tex:Teth514_1432 or bfm:BP422_03770 or sje:AAV35_002755 or byl:A4V09_00915 or fmo:C4N19_01680 or byl:A4V09_03095 or miu:ABE85_02535 or pbj:VN24_22950 or vil:CFK37_10350 or myl:C3E77_01360 or cth:Cthe_0390 or kst:KSMBR1_0164 or gym:GYMC10_4090.
- 6-O-phosphonato-alpha-D-glucopyranose <-> 6-O-phosphonato-beta-D-fructofuranose in the cytosol. RXN-6182 (EC 5.3.1.9), encoded by bpro:PMF13cell1_00592 or byl:A4V09_21870.
- ATP + 6-O-phosphonato-beta-D-fructofuranose <-> ADP + H+ + 1,6-di-O-phosphonato-beta-D-fructofuranose in the cytosol. 6-phosphofructokinase (EC 2.7.1.11), encoded by byl:A4V09_03215 or bpro:PMF13cell1_03252 or bpro:PMF13cell1_00586 or bpro:PMF13cell1_00233 or byl:A4V09_16885.
- 1,6-di-O-phosphonato-beta-D-fructofuranose <-> Glycerone-phosphate + Glyceraldehyde3-phosphate in the cytosol. 1,6-Diphosphofructose aldolase (EC 4.1.2.13), encoded by bpro:PMF13cell1_00232 or bpro:PMF13cell1_03263 or byl:A4V09_23415 or bpro:PMF13cell1_00598 or bpro:PMF13cell1_03467 or bpro:PMF13cell1_02174.
- Glyceraldehyde3-phosphate <-> Glycerone-phosphate in the cytosol. Triosephosphate Isomerase (EC 5.3.1.1), encoded by bpro:PMF13cell1_04665 or bpro:PMF13cell1_01340.
- H2O + 1,6-di-O-phosphonato-beta-D-fructofuranose <-> Phosphate + 6-O-phosphonato-beta-D-fructofuranose in the cytosol. D-fructose 1,6-diphosphatase (EC 3.1.3.11), encoded by byl:A4V09_09705.
- Ethanol + NAD <-> Acetaldehyde + NADH + H+ in the cytosol. ALCOHOL-DEHYDROG-RXN (EC 1.1.1.1, 1.1.1.71), encoded by toc:Toce_0214 or csc:Csac_0395 or bfr:BF1290 or bpro:PMF13cell1_00927.
- NADPH + H+ + Acetaldehyde <-> NADP + Ethanol in the cytosol. ALCD2y (EC 1.1.1.2, 1.1.1.71), encoded by bpro:PMF13cell1_01708.
- H2O + NAD + Acetaldehyde <-> NADH + Acetate + 2 H+ in the cytosol. Aldehyde Dehydrogenase, Putative (Aldh) (EC 1.2.1.3, 1.2.1.5), encoded by bpro:PMF13cell1_03297.
- ATP + CoA + Acetate -> PPi + AMP + Acetyl-CoA + H+ in the cytosol. Acetyl-Coa Synthetase (EC 6.2.1.1), encoded by rch:RUM_09930 or mhd:Marky_1817.

Genes: ctx:Clo1313_1831, mfla:GO485_10425, bpro:PMF13cell1_00799, bbe:BBR47_17180, cfu:CFU_1446, pbh:AAW51_3022, tex:Teth514_1432, bfm:BP422_03770, sje:AAV35_002755, byl:A4V09_00915, fmo:C4N19_01680, byl:A4V09_03095, miu:ABE85_02535, pbj:VN24_22950, vil:CFK37_10350, myl:C3E77_01360, cth:Cthe_0390, kst:KSMBR1_0164, gym:GYMC10_4090, bpro:PMF13cell1_01908, byl:A4V09_20725, bpro:PMF13cell1_02538, toc:Toce_0214, csc:Csac_0395, bfr:BF1290, bpro:PMF13cell1_00927, synp:Syn7502_02178, byl:A4V09_08400, buk:MYA_5199, bpro:PMF13cell1_03628, bpro:PMF13cell1_01708, byl:A4V09_03215, bpro:PMF13cell1_03252, bpro:PMF13cell1_00586, bpro:PMF13cell1_00233, byl:A4V09_16885, salx:SALLE_v1c03860, ppd:Ppro_2017, bpro:PMF13cell1_02484, bpro:PMF13cell1_03479, bpro:PMF13cell1_00232, bpro:PMF13cell1_03263, byl:A4V09_23415, bpro:PMF13cell1_00598, bpro:PMF13cell1_03467, bpro:PMF13cell1_02174, pnp:IJ22_37330, byl:A4V09_13205, byl:A4V09_08515, byl:A4V09_13210, byl:A4V09_04165, dbr:Deba_0337, bpro:PMF13cell1_03297, byl:A4V09_15255, bpro:PMF13cell1_02650, tmai:FVE67_02165, bpro:PMF13cell1_04836, ruk:A4V00_00605, bpro:PMF13cell1_05232, byl:A4V09_15250, csq:CSCA_2389, dor:Desor_1874, bpro:PMF13cell1_05231, byl:A4V09_12820, bpro:PMF13cell1_02649, bpro:PMF13cell1_02783, swo:Swol_2040, bpro:PMF13cell1_04666, dsd:GD606_04755, pfu:PF0532, tko:TK0139, tsi:TSIB_0147, byl:A4V09_04010, byl:A4V09_09705, rch:RUM_09930, mhd:Marky_1817, bpro:PMF13cell1_04659, byl:A4V09_22765, ooe:OEOE_0088, bpro:PMF13cell1_04665, bpro:PMF13cell1_01340, bpro:PMF13cell1_03626, byl:A4V09_03930, byl:A4V09_16730, bpro:PMF13cell1_01950, bpro:PMF13cell1_00592, byl:A4V09_21870, csr:Cspa_c22530

Subsystem: Glycolysis / Gluconeogenesis